Lipoprotein biosynthesis (signal peptide cleavage) in Pseudonocardia oroxyli

Class: Protein modification. Proteins placed by automatic annotation (unreviewed entries).

Other members. Genes: lspA (SAMN05216377_101386, A0A1G7EI95)
